RNA processing > RNA decay > deadenylation-dependent mechanism > mRNA decapping complex > DCP2 hydrolase component
Arabidopsis thaliana, MapMan bin assignment (Mercator4 X4, Ensembl Plants 39)

Identifier: 16.8.3.2.2
Parent bin: RNA processing > RNA decay > deadenylation-dependent mechanism > mRNA decapping complex

Genes assigned to this bin (1):
- DCP2 (decapping 2)
